One subsystem of EMBL GEMs Streptomyces oceani SCSIO 02100, a genome-scale metabolic model of Streptomyces oceani SCSIO 02100: 19 reactions and 14 genes.
The model file names no subsystems; reactions are grouped by the subsystem or pathway that their identifiers have in BiGG, VMH, KEGG or MetaCyc, so a group may be only a fragment of its pathway.

- Acetyl-CoA + L-Homoserine <-> CoA + O Acetyl L homoserine in the cytosol. Homoserine O trans acetylase (EC 2.3.1.31), no gene assigned.
- Hydrogen sulfide + O Acetyl L homoserine -> Acetate + H+ + L-Homocysteine in the cytosol. O acetylhomoserine  thiol  lyase (EC 2.5.1.49), encoded by WP_070194950.1 or WP_070198360.1.
- S-Adenosyl-L-homocysteine + H2O <-> Adenosine + L-Homocysteine in the cytosol. Adenosylhomocysteinase (EC 3.3.1.1), encoded by WP_070195052.1.
- L-Homocysteine + L-Serine -> L-Cystathionine + H2O in the cytosol. Cystathionine beta synthase (EC 4.2.1.22), encoded by WP_070195099.1.
- L-Cystathionine + H2O -> 2-Oxobutanoate + L-Cysteine + Ammonium in the cytosol. Cystathionine g lyase (EC 4.4.1.1), encoded by WP_070199097.1.
- L-Cysteine + O Acetyl L homoserine -> Acetate + L-Cystathionine + H+ in the cytosol. Metb1 (EC 2.5.1.48), encoded by WP_070198360.1.
- L-Cysteine + O-Succinyl-L-homoserine -> L-Cystathionine + H+ + Succinate in the cytosol. O-succinylhomoserine lyase (L-cysteine) (EC 2.5.1.48), encoded by WP_070198360.1.
- S-Adenosyl-L-methionine + L-Homocysteine -> S-Adenosyl-L-homocysteine + H+ + L-Methionine in the cytosol. Homocysteine S-methyltransferase (EC 2.1.1.10), encoded by WP_070195599.1 or WP_070196606.1.
- S-Adenosyl-L-methionine + Cytosine <-> S-Adenosyl-L-homocysteine + H+ + 5-Methylcytosine in the cytosol. Cytosine 5 methyltransferase (EC 2.1.1.37), no gene assigned.
- ATP + H2O + L-Methionine -> S-Adenosyl-L-methionine + Phosphate + Diphosphate in the cytosol. Methionine adenosyltransferase (EC 2.5.1.6), encoded by WP_070197837.1.
- H2O + L-Methionine -> 2-Oxobutanoate + Ammonium + Methanethiol in the cytosol. Methionine g lyase (EC 4.4.1.11), encoded by WP_070194950.1.
- Hydrogen peroxide + L-Methionine -> H2O + L-Methionine Sulfoxide in the cytosol. Methionine oxidation (spontaneous), spontaneous (no gene).
- L-Methionine Sulfoxide + Reduced thioredoxin -> H2O + L-Methionine + Oxidized thioredoxin in the cytosol. L-methionine-S-oxide reductase (EC 1.8.4.14), encoded by (WP_070196373.1 and WP_070196718.1) or (WP_070196373.1 and WP_070198482.1) or (WP_070196373.1 and WP_079166120.1).
- Hydrogen peroxide + L-Methionine -> H2O + L-methionine-R-sulfoxide in the cytosol. Methionine oxidation 2 (spontaneous), spontaneous (no gene).
- L-methionine-R-sulfoxide + Reduced thioredoxin -> H2O + L-Methionine + Oxidized thioredoxin in the cytosol. L-methionine-R-sulfoxide reductase (EC 1.8.4.14), encoded by WP_070195548.1.
- 5-Methyltetrahydrofolate + L-Homocysteine -> H+ + L-Methionine + 5,6,7,8-Tetrahydrofolate in the cytosol. Methionine synthase (EC 2.1.1.13), encoded by WP_070196631.1.
- L-Homoserine + Succinyl-CoA -> CoA + O-Succinyl-L-homoserine in the cytosol. Homoserine O-succinyltransferase (EC 2.3.1.46), no gene assigned.
- Hydrogen sulfide + O-Succinyl-L-homoserine -> H+ + L-Homocysteine + Succinate in the cytosol. O-succinylhomoserine lyase (H2S) (EC 2.5.1.48), encoded by WP_070198360.1.
- H2O + O-Succinyl-L-homoserine -> 2-Oxobutanoate + H+ + Ammonium + Succinate in the cytosol. O succinylhomoserine lyase  elimination   reversible (EC 4.2.99.9), encoded by WP_070198360.1.

Genes: WP_070195052.1, WP_070194950.1, WP_070198360.1, WP_070199097.1, WP_070195099.1, WP_070195599.1, WP_070196606.1, WP_070197837.1, WP_070196631.1, WP_070196373.1, WP_070196718.1, WP_070198482.1, WP_079166120.1, WP_070195548.1

Subsystem: Methionine Metabolism